A KEGG organism pathway
Organism: Geoglobus ahangari (Prokaryotes > Archaea > Methanobacteriota > Geoglobus)
The steps and any description are KEGG's general ones. This genome's genes are matched to them by orthology.

[Reaction sequence 1 (genes listed for only part of it)]
Step 1: L-Aspartate => 4-Phospho-L-aspartate. ATP + L-Aspartate <=> ADP + 4-Phospho-L-aspartate (R00480, EC 2.7.2.4). Catalysed by aspartate kinase: GAH_01868.
Step 2: 4-Phospho-L-aspartate => L-Aspartate 4-semialdehyde. L-Aspartate 4-semialdehyde + Orthophosphate + NADP+ <=> 4-Phospho-L-aspartate + NADPH + H+ (R02291, EC 1.2.1.11). Catalysed by aspartate-semialdehyde dehydrogenase: GAH_01573.
Step 3: L-Aspartate 4-semialdehyde <=> L-Homoserine. L-Homoserine + NAD+ <=> L-Aspartate 4-semialdehyde + NADH + H+ (R01773, EC 1.1.1.3). Catalysed by homoserine dehydrogenase: GAH_00759. Alternatively: L-Homoserine + NADP+ <=> L-Aspartate 4-semialdehyde + NADPH + H+ (R01775, EC 1.1.1.3). Catalysed by homoserine dehydrogenase: GAH_00759.
Step 4: L-Homoserine <=> O-Succinyl-L-homoserine. Reaction R01777. No gene is listed for this step.
Step 5: O-Succinyl-L-homoserine => L-Cystathionine. Reaction R03260. No gene is listed for this step.
Step 6: From the product of step 3: L-Homoserine => O-Phospho-L-homoserine. Reaction R01771. No gene is listed for this step.
Step 7: O-Phospho-L-homoserine => L-Cystathionine. Reaction R13363. No gene is listed for this step.
Step 8: L-Cystathionine => L-Homocysteine. Reaction R01286. No gene is listed for this step.
Step 9: L-Homocysteine => L-Methionine. 5-Methyltetrahydropteroyltri-L-glutamate + L-Homocysteine <=> Tetrahydropteroyltri-L-glutamate + L-Methionine (R04405, EC 2.1.1.14). Catalysed by 5-methyltetrahydropteroyltriglutamate--homocysteine methyltransferase: GAH_01532.

[Reaction sequence 2 (genes listed for only part of it)]
Step 1: L-Methionine => S-Adenosyl-L-methionine. Orthophosphate + Diphosphate + S-Adenosyl-L-methionine <=> ATP + L-Methionine + H2O (R00177, EC 2.5.1.6). Catalysed by S-adenosylmethionine synthetase: GAH_01845.
Step 2: S-Adenosyl-L-methionine => S-Adenosyl-L-homocysteine. Reaction R04858. No gene is listed for this step.
Step 3: S-Adenosyl-L-homocysteine => L-Homocysteine. S-Adenosyl-L-homocysteine + H2O <=> Adenosine + L-Homocysteine (R00192, EC 3.13.2.1). Catalysed by adenosylhomocysteinase: GAH_00888.
Step 4: L-Serine + L-Homocysteine => L-Cystathionine. Reaction R01290. No gene is listed for this step.

[Further reactions]
- S-Adenosyl-L-methionine => S-Adenosylmethioninamine. S-Adenosyl-L-methionine + H+ <=> S-Adenosylmethioninamine + CO2 (R00178, EC 4.1.1.50). Catalysed by S-adenosylmethionine decarboxylase: GAH_00476, GAH_01085.
- S-Adenosylmethioninamine => 5'-Methylthioadenosine. S-Adenosylmethioninamine + Putrescine <=> 5'-Methylthioadenosine + Spermidine (R01920, EC 2.5.1.16). Catalysed by spermidine synthase: GAH_00406.
- 5'-Methylthioadenosine => S-Methyl-5-thio-D-ribose 1-phosphate. 5'-Methylthioadenosine + Orthophosphate <=> Adenine + S-Methyl-5-thio-D-ribose 1-phosphate (R01402, EC 2.4.2.28). Catalysed by 5'-methylthioadenosine phosphorylase: GAH_00017.
- S-Methyl-5-thio-D-ribose 1-phosphate <=> S-Methyl-5-thio-D-ribulose 1-phosphate (R04420, EC 5.3.1.23). Catalysed by methylthioribose-1-phosphate isomerase: GAH_01251.
- 5'-Methylthioadenosine => 5'-S-Methyl-5'-thioinosine. 5'-Methylthioadenosine + H2O <=> 5'-S-Methyl-5'-thioinosine + Ammonia (R09660, EC 3.5.4.31). Catalysed by 5-methylthioadenosine/S-adenosylhomocysteine deaminase: GAH_01013.
- L-Aspartate 4-semialdehyde => L-Homocysteine. Hydrogen sulfide + L-Aspartate 4-semialdehyde + 2 Reduced ferredoxin + 2 H+ <=> L-Homocysteine + H2O + 2 Oxidized ferredoxin (R12505, EC 2.8.1.16). Catalysed by L-aspartate semialdehyde sulfurtransferase: GAH_01959; L-aspartate semialdehyde sulfurtransferase ferredoxin: GAH_01960.
- S-Inosyl-L-homocysteine => S-Adenosyl-L-homocysteine. S-Adenosyl-L-homocysteine + H2O <=> S-Inosyl-L-homocysteine + Ammonia (R00193, EC 3.5.4.28). Catalysed by 5-methylthioadenosine/S-adenosylhomocysteine deaminase: GAH_01013.
- 2-Oxobutanoate <=> (S)-2-Aminobutanoate. (S)-2-Aminobutanoate + 2-Oxoglutarate <=> 2-Oxobutanoate + L-Glutamate (R10991, EC 2.6.1.42). Catalysed by branched-chain amino acid aminotransferase: GAH_00757.
- 3-Sulfino-L-alanine => 3-Sulfinylpyruvate. 3-Sulfino-L-alanine + 2-Oxoglutarate <=> 3-Sulfinylpyruvate + L-Glutamate (R02619, EC 2.6.1.1). Catalysed by aspartate aminotransferase: GAH_01030.
- L-Cysteine <=> Mercaptopyruvate. L-Cysteine + 2-Oxoglutarate <=> Mercaptopyruvate + Glutamate (R00896, EC 2.6.1.1). Catalysed by aspartate aminotransferase: GAH_01030.
- L-Cysteate <=> 3-Sulfopyruvate. L-Cysteate + 2-Oxoglutarate <=> 3-Sulfopyruvate + L-Glutamate (R02433, EC 2.6.1.1). Catalysed by aspartate aminotransferase: GAH_01030.
- 3-Phosphonooxypyruvate <=> 3-Phospho-D-glycerate. 3-Phospho-D-glycerate + NAD+ <=> 3-Phosphonooxypyruvate + NADH + H+ (R01513, EC 1.1.1.95). Catalysed by D-3-phosphoglycerate dehydrogenase / 2-oxoglutarate reductase: GAH_01765.
- (2R)-3-Sulfolactate <=> 3-Sulfopyruvate. (2R)-3-Sulfolactate + NAD+ <=> 3-Sulfopyruvate + NADH + H+ (R07136, EC 1.1.1.37). Catalysed by malate dehydrogenase: GAH_00039.

Name of this pathway: Cysteine and methionine metabolism - Geoglobus ahangari
KEGG pathway gah00270
Class: Metabolism > Amino acid metabolism
